Organism: Acanthosepion pharaonis. Proteins placed by automatic annotation (unreviewed entries).

Sub-pathway: CTP from cytidine
Step 1 of 3: uridine/cytidine kinase (EC 2.7.1.48). Genes: SPHA_67574 (A0A812E4D1), SPHA_81145 (A0A812EWK0)
  cytidine + ATP = CMP + ADP + H(+) [RHEA:24674]
  uridine + ATP = UMP + ADP + H(+) [RHEA:16825]

Pathway: CTP biosynthesis via salvage pathway (pyrimidine metabolism) in Acanthosepion pharaonis.
